RNA degradation - Methylococcus sp. EFPC2
KEGG pathway meef03018
Organism: Methylococcus sp. EFPC2 (Prokaryotes > Bacteria > other Gammaproteobacteria > Methylococcus)
Derived from the reference map by orthology, which does not show that the pathway is active here.
Only part of this genome's gene assignments is listed here.
Class: Genetic Information Processing > Folding, sorting and degradation

[Genes]
ppk1 (JWZ97_09940): polyphosphate kinase [K00937; EC 2.7.4.1]
pnp (JWZ97_01765): polyribonucleotide nucleotidyltransferase [K00962; EC 2.7.7.8]
pcnB (JWZ97_05370): poly(A) polymerase [K00970; EC 2.7.7.19]
eno (JWZ97_11545): enolase 1/2/3 [K01689; EC 4.2.1.11]
rho (JWZ97_15335): transcription termination factor Rho [K03628]
recQ (JWZ97_04890): ATP-dependent DNA helicase RecQ [K03654; EC 5.6.2.4]
hfq (JWZ97_01835): host factor-I protein [K03666]
dnaK (JWZ97_02345): molecular chaperone DnaK [K04043]
groL (JWZ97_07760): chaperonin GroEL [K04077; EC 5.6.1.7]
groL (JWZ97_10895): chaperonin GroEL [K04077; EC 5.6.1.7]
JWZ97_15730: DEAD/DEAH box helicase [K05592; EC 5.6.2.7]
rnr (JWZ97_02375): ribonuclease R [K12573; EC 3.1.13.1]
ppk2 (JWZ97_13355): polyphosphate kinase [K22468; EC 2.7.4.34]
